EMBL GEMs Sulfitobacter donghicola DSW 25 KCTC 12864 JCM 14565, a genome-scale metabolic model of Sulfitobacter donghicola DSW 25 KCTC 12864 JCM 14565: subsystems with one or two reactions
The model file names no subsystems; reactions are grouped by the subsystem or pathway that their identifiers have in BiGG, VMH, KEGG or MetaCyc, so a group may be only a fragment of its pathway.

Benzoate degradation
1. 3-oxoadipyl-CoA thiolase, EC 2.3.1.174
   CoA + 3-Oxoadipyl-CoA → Acetyl-CoA + Succinyl-CoA  (cytosol)
   Genes: WP_025057743.1 or WP_025059678.1

Carbohydrate Metabolism
1. Acetolactate decarboxylase, EC 4.1.1.5
   (S)-2-Acetolactate + H+ → CO2 + R Acetoin  (cytosol)

Vitamins & Cofactor Biosynthesis
1. [acyl-carrier-protein] phosphodiesterase, EC 3.1.4.14
   Acyl carrier protein + H2O → Apoprotein + H+ + Pantetheine 4'-phosphate  (cytosol)
   Genes: WP_025059557.1

Nucleotide Metabolism
1. Adenylate kinase (Inorganic triphosphate), EC 2.7.4.3
   AMP + Inorganic triphosphate ⇌ ADP + Diphosphate  (cytosol)
   Genes: WP_025059488.1
2. CTP synthase  NH3, EC 6.3.4.2
   ATP + Ammonium + UTP → ADP + CTP + 2 H+ + Phosphate  (cytosol)
   Genes: WP_025058064.1

Purine metabolism (De novo)
1. Phosphoribosylaminoimidazole carboxylase  ATP dependent
   5-amino-1-(5-phospho-D-ribosyl)imidazole + ATP + CO2 + H2O → 5-amino-1-(5-phospho-D-ribosyl)imidazole-4-carboxylate + ADP + 2 H+ + Phosphate  (cytosol)
   Genes: WP_025059716.1 and WP_025059717.1

IMP Biosynthesis
1. Phosphoribosylaminoimidazole carboxylase, EC 4.1.1.21
   5-amino-1-(5-phospho-D-ribosyl)imidazole + CO2 ⇌ 5-amino-1-(5-phospho-D-ribosyl)imidazole-4-carboxylate + H+  (cytosol)
   Genes: WP_025059716.1 and WP_025059717.1

Stickland Reaction
1. D-alanine transaminase, EC 2.6.1.21
   2-Oxoglutarate + D-Alanine ⇌ D-Glutamate + Pyruvate  (cytosol)
   Genes: WP_025059306.1

Glycerolipid metabolism
1. Alcohol dehydrogenase  glycerol  NADP, EC 1.1.1.72
   D-Glyceraldehyde + H+ + NADPH → Glycerol + NADP+  (cytosol)
   Genes: WP_025058611.1 or WP_025060074.1
2. D-Glyceraldehyde dehydrogenase, EC 1.2.1.3
   D-Glyceraldehyde + H2O + NAD+ → (R)-Glycerate + 2 H+ + NADH  (cytosol)
   Genes: WP_025058739.1

Redox Metabolism
1. Peroxidase (multiple substrates), EC 1.11.1.7
   Hydrogen peroxide + Methanol → Formaldehyde + 2 H2O  (cytosol)
   Genes: WP_025057892.1
2. Aldehyde dehydrogenase  formaldehyde  NAD, EC 1.2.1.46
   Formaldehyde + H2O + NAD+ → Formate + 2 H+ + NADH  (cytosol)
   Genes: WP_025058739.1

beta-Alanine metabolism
1. B alanine pyruvate aminotransferase, EC 2.6.1.18
   Beta-Alanine + Pyruvate ⇌ L-Alanine + Malonate semialdehyde  (cytosol)

Sulfur metabolism
1. Adenosine 5'-phosphosulfate reductase;, EC 1.8.4.10
   Adenosine 5'-phosphosulfate + Reduced thioredoxin → AMP + 2 H+ + Sulfite + Oxidized thioredoxin  (cytosol)
   Genes: WP_025057773.1
2. Sulfite reductase (menaquinol) periplasmic
   3 Menaquinol 8 [cytosol] + 2 H+ [periplasm] + Sulfite [periplasm] → 3 Menaquinone 8 [cytosol] + 3 H2O [periplasm] + Hydrogen sulfide [periplasm]

Glycine, serine and threonine metabolism
1. Betaine-aldehyde dehydrogenase, EC 1.2.1.8
   Betaine aldehyde + H2O + NAD+ → Glycine betaine + 2 H+ + NADH  (cytosol)
   Genes: WP_025057966.1 or WP_037951679.1
2. Glycine-cleavage complex, EC 1.4.4.2
   Glycine + H+ + Lipoylprotein → CO2 + S Aminomethyldihydrolipoylprotein  (cytosol)

Alternate Carbon and Nitrogen source, Amines and Polyamines Metabolism
1. Betaine-aldehyde dehydrogenase, EC 1.2.1.8
   Betaine aldehyde + H2O + NADP+ → Glycine betaine + 2 H+ + NADPH  (cytosol)
   Genes: WP_025057966.1 or WP_037951679.1
2. CHOLINE-SULFATASE-RXN, EC 3.1.6.6
   H2O + Choline sulfate → Choline + H+ + Sulfate  (cytosol)
   Genes: WP_025059489.1

Other function
1. Choline dehydrogenase  FAD dependent, EC 1.1.99.1
   Choline + FAD → Betaine aldehyde + FADH2  (cytosol)
   Genes: WP_025060622.1

Phenylacetyl-CoA pathway
1. 1,2-Dihydroxy-1,2-dihydrophenylacetyl-CoA Hydratase/Isomerase/Ketothiolase complex
   CoA + 2 H2O + 1,2-Dihydroxy-1,2-dihydrophenylacetyl-CoA → (3S)-3-Hydroxyadipyl-CoA + Acetyl-CoA + H+ + H2  (cytosol)
   Genes: WP_025057743.1 and WP_025057749.1 and WP_025060351.1

Fatty Acid Metabolism
1. FAS200
   3 H+ + Malonyl-CoA + 2 NADPH + Octadecanoate (n-C18:0) → CO2 + CoA + H2O + 2 NADP+ + Arachidic acid  (cytosol)

Fructose and mannose metabolism
1. D Fructose 1 phosphate D glyceraldehyde 3 phosphate lyase, EC 4.1.2.13
   D-Fructose 1-phosphate ⇌ Dihydroxyacetone phosphate + D-Glyceraldehyde  (cytosol)
2. Mannose 1 phosphate guanylyltransferase, EC 2.7.7.13
   GTP + H+ + D-Mannose 1-phosphate → GDP-D-mannose + Diphosphate  (cytosol)
   Genes: WP_025059007.1

Wood Ljungadhl Pathway
1. Formate Dehydrogenase(Ferredoxin dependent)
   CO2 + H+ + Ferredoxin (reduced form 4:2) → Formate + Ferredoxin (oxidized form 4:2)  (cytosol)
   Genes: WP_025058729.1

Energy Metabolism
1. Quinon:iron(III) oxidoreductase
   2 Fe3+ [extracellular space] + Ubiquinol [cytosol] → 2 Fe2+ [extracellular space] + 2 H+ [extracellular space] + Ubiquinone [cytosol]
2. NADH dehydrogenase
   3 H+ [cytosol] + NADH [cytosol] + Ubiquinone [cytosol] → NAD+ [cytosol] + 2 H+ [extracellular space] + Ubiquinol [cytosol]
   Genes: WP_025058038.1

Photosynthesis
1. Ferredoxin---NADP+ reductase, EC 1.18.1.2
   H+ + NADP+ + 2 Reduced ferredoxin ⇌ NADPH + 2 Oxidized ferredoxin  (cytosol)
2. Mehler reaction, EC 1.6.3.2
   H+ + NADPH + 0.5 O2 → H2O + NADP+  (cytosol)
   Genes: WP_025057982.1

One carbon pool by folate
1. Glycine cleavage complex, EC 2.1.2.10
   5,6,7,8-Tetrahydrofolate + S Aminomethyldihydrolipoylprotein → 5,10-Methylenetetrahydrofolate + Ammonium + Dihydrolipolprotein  (cytosol)
   Genes: WP_025058615.1 or WP_025058769.1

Putative Transporters
1. 4-aminobutyrate/glutamate antiport
   4-Aminobutanoate [cytosol] + L-Glutamate [extracellular space] ⇌ L-Glutamate [cytosol] + 4-Aminobutanoate [extracellular space]

Glyoxylate Metabolism
1. Glycolate dehydrogenase (NAD), EC 1.1.1.79
   Glyoxylate + H+ + NADH → Glycolate + NAD+  (cytosol)
   Genes: WP_025058224.1 or WP_025058487.1 or WP_025059736.1
2. Glycolate dehydrogenase (NADP), EC 1.1.1.79
   Glyoxylate + H+ + NADPH → Glycolate + NADP+  (cytosol)
   Genes: WP_025058487.1 or WP_025059736.1

Calvin cycle/Pentose phosphate pathway
1. Glyoxalase I; Ni-dependent, EC 4.4.1.5
   (R)-S-Lactoylglutathione ⇌ Reduced glutathione + Methylglyoxal  (cytosol)

Purine metabolism
1. Gnnuc, EC 3.2.2.8
   Guanosine + H2O → Guanine + D-Ribose  (cytosol)
   Genes: WP_025060448.1

Terpenoid backbone biosynthesis
1. Hydroxymethylglutaryl-CoA lyase, EC 4.1.3.4
   Hydroxymethylglutaryl CoA → Acetoacetate + Acetyl-CoA  (cytosol)
   Genes: WP_025060269.1

Citrate cycle (TCA cycle)
1. Isocitrate dehydrogenase (NAD), EC 1.1.1.41
   Isocitrate + NAD+ ⇌ 2-Oxoglutarate + CO2 + NADH  (cytosol)

Fatty acid elongation
1. B-ketoacyl synthetase (palmitate, n-C16:0), EC 2.3.1.85
   Acetyl-CoA + 20 H+ + 7 Malonyl-CoA + 14 NADPH → 7 CO2 + 8 CoA + 6 H2O + Hexadecanoate (n-C16:0) + 14 NADP+  (cytosol)
   Genes: WP_025060428.1 and WP_025060614.1

Channel-type facilitator
1. Potassium transport out via proton antiport
   Potassium [cytosol] + H+ [extracellular space] → H+ [cytosol] + Potassium [extracellular space]
   Genes: WP_025058210.1 or WP_025058212.1 or WP_025058213.1 or WP_025058214.1

Inositol phosphate metabolism
1. Myo Inositol 1 phosphate synthase, EC 5.5.1.4
   D-Glucose 6-phosphate → 1D-myo-Inositol 1-phosphate  (cytosol)
   Genes: WP_025058273.1 or WP_025058374.1

1 2 Propanediol Catabolism
1. Methylmalonate-semialdehyde dehydrogenase (propanol), EC 1.2.1.87
   CoA + NAD+ + Propanal ⇌ H+ + NADH + Propanoyl-CoA  (cytosol)
   Genes: WP_025057798.1

Inositol Metabolism
1. Methylmalonate-semialdehyde dehydrogenase (malonic semialdehyde), EC 1.2.1.27
   CoA + Malonate semialdehyde + NAD+ → Acetyl-CoA + CO2 + NADH  (cytosol)
   Genes: WP_025057798.1

Mannitol Metabolism
1. Mannitol dehydrogenase (fructose), EC 1.1.1.67
   NAD+ + D-Mannitol → D-Fructose + H+ + NADH  (cytosol)
   Genes: WP_025059574.1
2. Mannitol dehydrogenase, EC 1.1.1.255
   NAD+ + D-Mannitol ⇌ H+ + D-Mannose + NADH  (cytosol)
   Genes: WP_025059574.1

Other
1. Ammomnium proton dissociation
   H+ + Ammonia ⇌ Ammonium  (cytosol)
   Genes: none (spontaneous)

Biomass and maintenance functions
1. Nucleoside-triphosphatase (ATP), EC 3.6.4.9
   ATP + H2O → ADP + H+ + Phosphate  (cytosol)
   Genes: WP_025059079.1 or WP_025059893.1 or WP_025060475.1
2. ATP maintenance requirement, EC 3.6.1.15, 3.6.1.3, 3.6.1.5
   ATP + H2O → ADP + H+ + Phosphate  (cytosol)
   Genes: none (spontaneous)

Glutathione metabolism
1. 5-Oxoproline amidohydrolase (ATP-hydrolysing) (ir), EC 3.5.2.9
   ATP + 2 H2O + 5-Oxoproline → ADP + L-Glutamate + H+ + Phosphate  (cytosol)
   Genes: WP_025057910.1 or WP_025057911.1

Gluconeogenesis
1. Pyruvate dehydrogenase (lipoamide), EC 1.2.4.1
   H+ + Pyruvate + Lipoamide → CO2 + S-Acetyldihydrolipoamide  (cytosol)
   Genes: WP_025057804.1
2. Pyruvate dehydrogenase (dihydrolipoamide) reversible, EC 2.3.1.12
   CoA + S-Acetyldihydrolipoamide ⇌ Acetyl-CoA + Dihydrolipoamide  (cytosol)

Phenylalanine metabolism
1. Phenylacetyl-CoA oxygenase/reductase
   H2 + O2 + Phenylacetyl-CoA → 1,2-Dihydroxy-1,2-dihydrophenylacetyl-CoA  (cytosol)
   Genes: WP_025057744.1 and WP_025057745.1 and WP_025057746.1 and WP_025057748.1 and WP_052033090.1

Respiration
1. Polyphosphate kinase
   ATP + Diphosphate → ADP + Inorganic triphosphate  (cytosol)
   Genes: WP_025058128.1 or WP_025059358.1
2. Polyphosphate kinase
   ATP + Phosphate → ADP + Diphosphate  (cytosol)
   Genes: WP_025059358.1

Vitamin B6 metabolism
1. Pyridoxine oxidase, EC 1.4.3.5
   O2 + Pyridoxine → Hydrogen peroxide + Pyridoxal  (cytosol)
   Genes: WP_025060372.1

Pyridoxine Metabolism
1. Pyridoxal oxidase, EC 1.4.3.5
   2 Hydrogen peroxide + Pyridoxamine → 2 H2O + Ammonium + 0.5 O2 + Pyridoxal  (cytosol)
   Genes: WP_025060372.1

Alanine, aspartate and glutamate metabolism
1. Serine-pyruvate aminotransferase, EC 2.6.1.51
   Pyruvate + L-Serine ⇌ L-Alanine + Hydroxypyruvate  (cytosol)
   Genes: WP_025058011.1 or WP_025060042.1

Oxidoreduction of electron transfer metabolites
1. Succinyl-coA reductase (NADPH), EC 1.2.1.76
   H+ + NADPH + Succinyl-CoA ⇌ CoA + NADP+ + Succinic semialdehyde  (cytosol)
   Genes: WP_025059207.1

SUCC transport
1. Succinate transport via ABC system
   ATP [cytosol] + H2O [cytosol] + Succinate [extracellular space] → ADP [cytosol] + H+ [cytosol] + Phosphate [cytosol] + Succinate [cytosol]
   Genes: WP_025058220.1

Cofactor and Prosthetic Group Metabolism
1. Hydrogen peroxide reductase (thioredoxin), EC 1.11.1.16
   Hydrogen peroxide + Reduced thioredoxin → 2 H2O + Oxidized thioredoxin  (cytosol)
   Genes: (WP_025057809.1 and WP_025058790.1) or (WP_025057809.1 and WP_025059010.1)

Pyrimidine metabolism
1. Thymidylate synthase (FAD dependent), EC 2.1.1.148
   DUMP + H+ + 5,10-Methylenetetrahydrofolate + NADPH → DTMP + NADP+ + 5,6,7,8-Tetrahydrofolate  (cytosol)
   Genes: WP_025058099.1

Thiamine metabolism
1. Thiaminase, EC 3.5.99.2
   H2O + Thiamin → 4-Amino-5-hydroxymethyl-2-methylpyrimidine + 4-Methyl-5-(2-hydroxyethyl)-thiazole + H+  (cytosol)

Tryptophan metabolism
1. Tryptophan transaminase, EC 2.6.1.27
   2-Oxoglutarate + L-Tryptophan ⇌ L-Glutamate + Indolepyruvate  (cytosol)
   Genes: WP_025058359.1 or WP_025059227.1 or WP_025059242.1 or WP_025059285.1 or WP_025060368.1

UREA CYCLE
1. Urease, EC 3.5.1.5
   2 H+ + H2O + Urea → CO2 + 2 Ammonium  (cytosol)
   Genes: WP_025057904.1 and WP_025057905.1 and WP_025057906.1

Transport, ABC system
1. Urea transport via ABC system (periplasm)
   ATP [cytosol] + H2O [cytosol] + Urea [periplasm] → ADP [cytosol] + H+ [cytosol] + Phosphate [cytosol] + Urea [cytosol]
   Genes: WP_025057898.1 and WP_025057899.1 and WP_025057900.1 and WP_025060610.1 and WP_037951719.1